# Xylene degradation - Paenibacillus albus
KEGG pathway palb00622
Organism: Paenibacillus albus (Prokaryotes > Bacteria > Bacilli > Paenibacillus)
Derived from the reference map by orthology, which does not show that the pathway is active here.
Class: Metabolism > Xenobiotics biodegradation and metabolism

[Reactions]
4-Hydroxy-2-oxopentanoate => Pyruvate + Acetaldehyde. Acetaldehyde + Pyruvate <=> 4-Hydroxy-2-oxopentanoate (R00750, EC 4.1.3.39). Catalysed by 4-hydroxy 2-oxovalerate aldolase: EJC50_26675.
4-Methylcatechol => 2-Hydroxy-5-methyl-cis,cis-muconic semialdehyde. 4-Methylcatechol + Oxygen <=> 2-Hydroxy-5-methyl-cis,cis-muconic semialdehyde (R05295, EC 1.13.11.2). Catalysed by catechol 2,3-dioxygenase: EJC50_00295.
2,3-Dihydroxytoluene => 2-Hydroxy-6-keto-2,4-heptadienoate. 2,3-Dihydroxytoluene + Oxygen <=> 2-Hydroxy-6-keto-2,4-heptadienoate (R04089, EC 1.13.11.2). Catalysed by catechol 2,3-dioxygenase: EJC50_00295.
